Tetrahydrofolate interconversion in Larus smithsonianus

Class: One-carbon metabolism. Proteins placed by automatic annotation (unreviewed entries).

Member: glycine hydroxymethyltransferase (EC 2.1.2.1). Genes: Shmt1 (LARSMI_R00892, A0A852GYF6)
  (6R)-5,10-methylene-5,6,7,8-tetrahydrofolate + glycine + H2O = (6S)-5,6,7,8-tetrahydrofolate + L-serine [RHEA:15481]
Member: methylenetetrahydrofolate reductase (NADPH) (EC 1.5.1.53); methylenetetrahydrofolate reductase [NAD(P)H] (EC 1.5.1.20). Genes: Mthfr (LARSMI_R12878, A0A852G4L9)
  (6S)-5-methyl-5,6,7,8-tetrahydrofolate + NADP(+) = (6R)-5,10-methylene-5,6,7,8-tetrahydrofolate + NADPH + H(+) [RHEA:19817]
Other members. Genes: Mthfd1l (LARSMI_R03278, A0A852G9W8), Shmt2 (LARSMI_R01797, A0A852GLU1)
